One subsystem of EMBL GEMs Paenibacillus yonginensis DCY84, a genome-scale metabolic model of Paenibacillus yonginensis DCY84: 68 reactions and 3 genes.
The model file names no subsystems; reactions are grouped by the subsystem or pathway that their identifiers have in BiGG, VMH, KEGG or MetaCyc, so a group may be only a fragment of its pathway.

1. 23cAMP transport via diffusion (extracellular to periplasm)
   2',3'-Cyclic AMP [extracellular space] <=> 2',3'-Cyclic AMP [periplasm]

2. 23cCMP transport via diffusion (extracellular to periplasm)
   2',3'-Cyclic CMP [extracellular space] <=> 2',3'-Cyclic CMP [periplasm]

3. 23cGMP transport via diffusion (extracellular to periplasm)
   2',3'-Cyclic GMP [extracellular space] <=> 2',3'-Cyclic GMP [periplasm]

4. 23cUMP transport via diffusion (extracellular to periplasm)
   2',3'-Cyclic UMP [extracellular space] <=> 2',3'-Cyclic UMP [periplasm]

5. LalaDgluMdap (tripeptide) transport via diffusion (extracellular to periplasm)
   L-alanine-D-glutamate-meso-2,6-diaminoheptanedioate [extracellular space] <=> L-alanine-D-glutamate-meso-2,6-diaminoheptanedioate [periplasm]

6. 4-aminobutyrate transport via diffusion (extracellular to periplasm)
   4-Aminobutanoate [extracellular space] <=> 4-Aminobutanoate [periplasm]

7. N-Acetyl-D-glucosamine transport via diffusion (extracellular to periplasm)
   N-Acetyl-D-glucosamine [extracellular space] <=> N-Acetyl-D-glucosamine [periplasm]

8. N-acetylmuramate transport via diffusion (extracellular to periplasm)
   N-Acetylmuramate [extracellular space] => N-Acetylmuramate [periplasm]

9. Acetate transport via diffusion (extracellular to periplasm)
   Acetate [extracellular space] <=> Acetate [periplasm]
   Genes: WP_068698346.1 or WP_068698867.1

10. Adenine transport via diffusion (extracellular to periplasm)
   Adenine [extracellular space] <=> Adenine [periplasm]

11. D-alanyl-D-alanine (DalaDala) transport via diffusion (extracellular to periplasm)
   D-Alanyl-D-alanine [extracellular space] <=> D-Alanyl-D-alanine [periplasm]

12. GlcNAc-anhMurNAc transport via diffusion (extracellular to periplasm)
   N-Acetyl-D-glucosamine(anhydrous)N-Acetylmuramic acid [extracellular space] <=> N-Acetyl-D-glucosamine(anhydrous)N-Acetylmuramic acid [periplasm]

13. L-ascorbate transport via diffusion (extracellular to periplasm)
   L-Ascorbate [extracellular space] <=> L-Ascorbate [periplasm]

14. Butyrate transport via diffusion (extracellular to periplasm)
   Butyrate (n-C4:0) [extracellular space] <=> Butyrate (n-C4:0) [periplasm]
   Genes: WP_068698346.1 or WP_068698867.1

15. Calcium (Ca+2) transport via diffusion (extracellular to periplasm), EC 3.6.3.8
   Calcium [extracellular space] <=> Calcium [periplasm]
   Genes: WP_068698346.1 or WP_068698867.1

16. Cadmium (Cd+2) transport via diffusion (extracellular to periplasm)
   Cadmium [extracellular space] <=> Cadmium [periplasm]
   Genes: WP_068698346.1 or WP_068698867.1

17. Chloride (Cl-1) transport via diffusion (extracellular to periplasm)
   Chloride [extracellular space] <=> Chloride [periplasm]
   Genes: WP_068698346.1 or WP_068698867.1

18. CO2 transport via diffusion (extracellular to periplasm)
   CO2 [extracellular space] <=> CO2 [periplasm]
   Genes: WP_068698346.1 or WP_068698867.1

19. Cobalt (Co+2) transport via diffusion (extracellular to periplasm)
   Co2+ [extracellular space] <=> Co2+ [periplasm]
   Genes: WP_068698346.1 or WP_068698867.1

20. Copper (Cu+2) transport via diffusion (extracellular to periplasm)
   Cu2+ [extracellular space] <=> Cu2+ [periplasm]
   Genes: WP_068698346.1 or WP_068698867.1

21. Cytidine transport via diffusion (extracellular to periplasm)
   Cytidine [extracellular space] <=> Cytidine [periplasm]

22. D-arabinose transport via diffusion (extracellular to periplasm)
   D Arabinose [extracellular space] <=> D Arabinose [periplasm]
   Genes: WP_068695120.1

23. 2-dehydro-3-deoxy-D-gluconate transport via diffusion (extracellular to periplasm)
   2-Dehydro-3-deoxy-D-gluconate [extracellular space] <=> 2-Dehydro-3-deoxy-D-gluconate [periplasm]

24. Ethanesulfonate transport via diffusion (extracellular to periplasm)
   Ethanesulfonate [extracellular space] <=> Ethanesulfonate [periplasm]
   Genes: WP_068698346.1 or WP_068698867.1

25. Ethanol transport via diffusion (extracellular to periplasm)
   Ethanol [extracellular space] <=> Ethanol [periplasm]
   Genes: WP_068698346.1 or WP_068698867.1

26. Iron (II) transport via diffusion (extracellular to periplasm)
   Fe2+ [extracellular space] <=> Fe2+ [periplasm]
   Genes: WP_068698346.1 or WP_068698867.1

27. Iron (III) transport via diffusion (extracellular to periplasm)
   Fe3+ [extracellular space] <=> Fe3+ [periplasm]
   Genes: WP_068698346.1 or WP_068698867.1

28. Formate transport via diffusion (extracellular to periplasm)
   Formate [extracellular space] <=> Formate [periplasm]
   Genes: WP_068698346.1 or WP_068698867.1

29. L-galactonate transport via diffusion (extracellular to periplasm)
   L-Galactonate [extracellular space] <=> L-Galactonate [periplasm]

30. D-galactose transport via diffusion (extracellular to periplasm)
   D-Galactose [extracellular space] <=> D-Galactose [periplasm]

31. D-galacturonate transport via diffusion (extracellular to periplasm)
   D-Galacturonate [extracellular space] <=> D-Galacturonate [periplasm]
   Genes: WP_068698346.1 or WP_068698867.1

32. D-glucuronat transport via diffusion (extracellular to periplasm)
   D-Glucuronate [extracellular space] <=> D-Glucuronate [periplasm]
   Genes: WP_068698346.1 or WP_068698867.1

33. Glycerol transport via diffusion (extracellular to periplasm)
   Glycerol [extracellular space] <=> Glycerol [periplasm]
   Genes: WP_068698346.1 or WP_068698867.1

34. Guanosine transport via diffusion (extracellular to periplasm)
   Guanosine [extracellular space] <=> Guanosine [periplasm]

35. H2O transport via diffusion (extracellular to periplasm)
   H2O [extracellular space] <=> H2O [periplasm]
   Genes: WP_068698346.1 or WP_068698867.1 (can also be spontaneous)

36. Hydrogen transport via diffusion (extracellular to periplasm)
   H2 [extracellular space] <=> H2 [periplasm]
   Genes: WP_068698346.1 or WP_068698867.1

37. 3-hydroxycinnamic acid transport via diffusion (extracellular to periplasm)
   3-hydroxycinnamic acid [extracellular space] <=> 3-hydroxycinnamic acid [periplasm]

38. 3-(3-hydroxyphenyl)propionate transport via diffusion (extracellular to periplasm)
   3-(3-hydroxy-phenyl)propionate [extracellular space] <=> 3-(3-hydroxy-phenyl)propionate [periplasm]

39. Proton transport via diffusion (extracellular to periplasm)
   H+ [extracellular space] <=> H+ [periplasm]
   Genes: WP_068698346.1 or WP_068698867.1

40. Hypoxanthine transport via diffusion (extracellular to periplasm)
   Hypoxanthine [extracellular space] <=> Hypoxanthine [periplasm]
   Genes: WP_068698346.1 or WP_068698867.1

41. L-isoleucine transport via diffusion (extracellular to periplasm)
   L-Isoleucine [extracellular space] <=> L-Isoleucine [periplasm]
   Genes: WP_068698346.1 or WP_068698867.1

42. Potassium transport via diffusion (extracellular to periplasm)
   Potassium [extracellular space] <=> Potassium [periplasm]
   Genes: WP_068698346.1 or WP_068698867.1

43. L-alanyl-L-glutamate transport via diffusion (extracellular to periplasm)
   L-alanine-L-glutamate [extracellular space] <=> L-alanine-L-glutamate [periplasm]

44. L-leucine transport via diffusion (extracellular to periplasm)
   L-Leucine [extracellular space] <=> L-Leucine [periplasm]
   Genes: WP_068698346.1 or WP_068698867.1

45. L-lysine transport via diffusion (extracellular to periplasm)
   L-Lysine [extracellular space] <=> L-Lysine [periplasm]
   Genes: WP_068698346.1 or WP_068698867.1

46. Methanol transport via diffusion (extracellular to periplasm)
   Methanol [extracellular space] <=> Methanol [periplasm]
   Genes: WP_068698346.1 or WP_068698867.1

47. Magnesium (Mg+2) transport via diffusion (extracellular to periplasm)
   Magnesium [extracellular space] <=> Magnesium [periplasm]
   Genes: WP_068698346.1 or WP_068698867.1

48. Molybdate transport via diffusion (extracellular to periplasm)
   Molybdate [extracellular space] <=> Molybdate [periplasm]
   Genes: WP_068698346.1 or WP_068698867.1

49. Methanesulfonate transport via diffusion (extracellular to periplasm)
   Methanesulfonate [extracellular space] <=> Methanesulfonate [periplasm]
   Genes: WP_068698346.1 or WP_068698867.1

50. Sodium transport via diffusion (extracellular to periplasm)
   Sodium [extracellular space] <=> Sodium [periplasm]
   Genes: WP_068698346.1 or WP_068698867.1

51. Ammonia transport via diffusion (extracellular to periplasm)
   Ammonium [extracellular space] <=> Ammonium [periplasm]
   Genes: WP_068698346.1 or WP_068698867.1 (can also be spontaneous)

52. Nickel transport via diffusion (extracellular to periplasm)
   Nickel [extracellular space] <=> Nickel [periplasm]
   Genes: WP_068698346.1 or WP_068698867.1

53. Nitrite transport via diffusion (extracellular to periplasm)
   Nitrite [extracellular space] <=> Nitrite [periplasm]
   Genes: WP_068698346.1 or WP_068698867.1

54. Nitrate transport via diffusion (extracellular to periplasm)
   Nitrate [extracellular space] <=> Nitrate [periplasm]
   Genes: WP_068698346.1 or WP_068698867.1

55. L-phenylalanine transport via diffusion (extracellular to periplasm)
   L-Phenylalanine [extracellular space] <=> L-Phenylalanine [periplasm]

56. Phosphate transport via diffusion (extracellular to periplasm)
   Phosphate [extracellular space] <=> Phosphate [periplasm]
   Genes: WP_068698346.1 or WP_068698867.1

57. Propionate transport via diffusion
   Propionate (n-C3:0) [extracellular space] <=> Propionate (n-C3:0) [periplasm]
   Genes: WP_068698346.1 or WP_068698867.1

58. Putrescine transport via diffusion (extracellular to periplasm)
   Putrescine [extracellular space] <=> Putrescine [periplasm]

59. Pyruvate transport via diffusion (extracellular to periplasm)
   Pyruvate [extracellular space] <=> Pyruvate [periplasm]
   Genes: WP_068698346.1 or WP_068698867.1

60. Ribose transport via diffusion (extracellular to periplasm)
   D-Ribose [extracellular space] <=> D-Ribose [periplasm]

61. Sulfite transport via diffusion (extracellular to periplasm)
   Sulfite [extracellular space] <=> Sulfite [periplasm]
   Genes: WP_068698346.1 or WP_068698867.1

62. Sulfate transport via diffusion (extracellular to periplasm)
   Sulfate [extracellular space] <=> Sulfate [periplasm]
   Genes: WP_068698346.1 or WP_068698867.1

63. Taurine transport via diffusion (extracellular to periplasm)
   Taurine [extracellular space] <=> Taurine [periplasm]
   Genes: WP_068698346.1 or WP_068698867.1

64. L-threonine transport via diffusion (extracellular to periplasm)
   L-Threonine [extracellular space] <=> L-Threonine [periplasm]

65. Thiosulfate transport via diffusion (extracellular to periplasm)
   Thiosulfate [extracellular space] <=> Thiosulfate [periplasm]
   Genes: WP_068698346.1 or WP_068698867.1

66. Uracil transport via diffusion (extracellular to periplasm)
   Uracil [extracellular space] <=> Uracil [periplasm]

67. L-valine transport via diffusion (extracellular to periplasm)
   L-Valine [extracellular space] <=> L-Valine [periplasm]
   Genes: WP_068698346.1 or WP_068698867.1

68. D-xylose transport via diffusion (extracellular to periplasm)
   D-Xylose [extracellular space] <=> D-Xylose [periplasm]

Subsystem: Transport, Outer Membrane Porin